Leukotriene B4 biosynthesis in Bucorvus abyssinicus

Class: Lipid metabolism. Proteins placed by automatic annotation (unreviewed entries).

Member: leukotriene-A4 hydrolase (EC 3.3.2.6). Genes: Lta4h (BUCABY_R12779, A0A7K4YDC2)
  leukotriene A4 + H2O = leukotriene B4 [RHEA:22324]
